EMBL GEMs Actinospica robiniae DSM 44927: Citric Acid Cycle
Organism: Actinospica robiniae DSM 44927
13 reactions and 22 genes.
The model file names no subsystems; reactions are grouped by the subsystem or pathway that their identifiers have in BiGG, VMH, KEGG or MetaCyc, so a group may be only a fragment of its pathway.

- CoA + S Succinyldihydrolipoamide => Succinyl-CoA + Dihydrolipoamide in the cytosol. Oxoglutarate dehydrogenase (dihydrolipoamide S-succinyltransferase) (EC 2.3.1.61), encoded by WP_034263661.1 or WP_034268774.1.
- ATP + CoA + Succinate <=> ADP + Phosphate + Succinyl-CoA in the cytosol. Succinyl-CoA synthetase (ADP-forming) (EC 6.2.1.5), encoded by WP_034268457.1 and WP_034268460.1.
- Fumarate + Menaquinol 8 => Menaquinone 8 + Succinate in the cytosol. Fumarate reductase, encoded by (WP_034265571.1 and WP_034268496.1 and WP_051452535.1 and WP_084316625.1) or (WP_034268495.1 and WP_034268496.1 and WP_051452535.1 and WP_084316625.1) or (WP_034268496.1 and WP_051452535.1 and WP_084316437.1 and WP_084316625.1).
- 2-Demethylmenaquinol 8 + Fumarate => 2-Demethylmenaquinone 8 + Succinate in the cytosol. Fumarate reductase (EC 1.3.99.1), encoded by (WP_034265571.1 and WP_034268496.1 and WP_051452535.1 and WP_084316625.1) or (WP_034268495.1 and WP_034268496.1 and WP_051452535.1 and WP_084316625.1) or (WP_034268496.1 and WP_051452535.1 and WP_084316437.1 and WP_084316625.1).
- Fumarate + H2O <=> L-Malate in the cytosol. Fumarase (EC 4.2.1.2), encoded by WP_034263672.1 or WP_034265432.1 or WP_034278628.1.
- L-Malate + NAD+ <=> H+ + NADH + Oxaloacetate in the cytosol. Malate dehydrogenase (EC 1.1.1.37), encoded by WP_034268475.1 or WP_034278375.1.
- Acetyl-CoA + H2O + Oxaloacetate => Citrate + CoA + H+ in the cytosol. Citrate synthase (EC 2.3.3.3), encoded by WP_034266368.1 or WP_051450532.1.
- Citrate <=> Isocitrate in the cytosol. Aconitase (EC 4.2.1.3), encoded by WP_034265257.1.
- Cis-Aconitate + H2O <=> Isocitrate in the cytosol. Aconitase (half-reaction B, Isocitrate hydro-lyase) (EC 4.2.1.3), encoded by WP_034261453.1.
- Isocitrate + NADP+ <=> 2-Oxoglutarate + CO2 + NADPH in the cytosol. Isocitrate dehydrogenase (NADP) (EC 1.1.1.42), encoded by WP_034277349.1.
- 2-Oxoglutarate + H+ => CO2 + Succinic semialdehyde in the cytosol. 2 oxoglutarate decarboxylase (EC 4.1.1.71), encoded by WP_034264561.1.
- Citrate <=> Cis-Aconitate + H2O in the cytosol. Aconitase (half-reaction A, Citrate hydro-lyase) (EC 4.2.1.3), encoded by WP_034261453.1.
- FADH2 + Fumarate => FAD + Succinate in the cytosol. Succinate dehydrogenase (EC 1.3.5.1), encoded by WP_034272039.1 or (WP_034265571.1 and WP_034268496.1 and WP_051452535.1 and WP_084316625.1) or (WP_034268495.1 and WP_034268496.1 and WP_051452535.1 and WP_084316625.1) or (WP_034268496.1 and WP_051452535.1 and WP_084316437.1 and WP_084316625.1).

Genes: WP_034265257.1, WP_034261453.1, WP_034263661.1, WP_034268774.1, WP_034266368.1, WP_051450532.1, WP_034265571.1, WP_034268496.1, WP_051452535.1, WP_084316625.1, WP_034268495.1, WP_084316437.1, WP_034263672.1, WP_034265432.1, WP_034278628.1, WP_034277349.1, WP_034268475.1, WP_034278375.1, WP_034264561.1, WP_034272039.1, WP_034268457.1, WP_034268460.1